# Degradation of flavonoids - Humibacter sp. BT305
KEGG pathway hum00946
Organism: Humibacter sp. BT305 (Prokaryotes > Bacteria > Actinomycetota > Humibacter)
Derived from the reference map by orthology, which does not show that the pathway is active here.
Class: Metabolism > Biosynthesis of other secondary metabolites

Flavonoids are polyphenolic compounds with the C6-C3-C6 skeleton structure. Natural flavonoids, including their O-glycoside and C-glycoside forms, are synthesized as plant secondary metabolites and thus ubiquitously found in foods of plant origin. Because of the potential health benefits of dietary flavonoids, there has been much interest in characterizing the involvement of gut microbiome and identifying key metabolites and their interactions. For example, equol metabolized from soy products is known to have estrogenic activity.

Reactions
  Daidzin => Daidzein. Daidzin + H2O <=> Daidzein + beta-D-Glucose (R13051, EC 3.2.1.21). Catalysed by beta-glucosidase: DVJ78_02055, DVJ78_06925, DVJ78_05070; beta-glucosidase: DVJ78_00290, DVJ78_09600.
  Genistin => Genistein. Genistin + H2O <=> Genistein + beta-D-Glucose (R13052, EC 3.2.1.21). Catalysed by beta-glucosidase: DVJ78_02055, DVJ78_06925, DVJ78_05070; beta-glucosidase: DVJ78_00290, DVJ78_09600.
  Rutin => Isoquercitrin. Rutin + H2O <=> Isoquercitrin + beta-L-Rhamnose (R13063, EC 3.2.1.40). Catalysed by alpha-L-rhamnosidase: DVJ78_00350.
  Isoquercitrin => Quercetin. Isoquercitrin + H2O <=> Quercetin + beta-D-Glucose (R13065, EC 3.2.1.21). Catalysed by beta-glucosidase: DVJ78_02055, DVJ78_06925, DVJ78_05070; beta-glucosidase: DVJ78_00290, DVJ78_09600.
  Naringin => Naringenin 7-O-beta-D-glucoside. Naringin + H2O <=> Naringenin 7-O-beta-D-glucoside + beta-L-Rhamnose (R13064, EC 3.2.1.40). Catalysed by alpha-L-rhamnosidase: DVJ78_00350.
  Naringenin 7-O-beta-D-glucoside => Naringenin. Naringenin 7-O-beta-D-glucoside + H2O <=> Naringenin + beta-D-Glucose (R13081, EC 3.2.1.21). Catalysed by beta-glucosidase: DVJ78_02055, DVJ78_06925, DVJ78_05070; beta-glucosidase: DVJ78_00290, DVJ78_09600.
